MapMan bin: Solute transport > carrier-mediated transport > MOP superfamily > lipid-linked oligosaccharide transporter (RFT)
Species: Brassica oleracea
Database: MapMan bin assignment (PLAZA 5.0)
Identifier: 24.2.4.2
Parent bin: Solute transport > carrier-mediated transport > MOP superfamily

Genes assigned to this bin (2):
- BolC2t06286H
- BolC9t59715H
